# Glutathione metabolism - Desulfitobacterium dichloroeliminans
KEGG pathway ddl00480
Organism: Desulfitobacterium dichloroeliminans (Prokaryotes > Bacteria > Clostridia > Desulfitobacterium)
Projected from a reference pathway through KEGG orthologs, so not all of it need apply to this organism.
Class: Metabolism > Metabolism of other amino acids

[Reactions]
Glutathione => Cys-Gly + L-Glutamate. Glutathione + H2O <=> Cys-Gly + L-Glutamate (R00494, EC 3.4.19.13). Catalysed by gamma-glutamyltranspeptidase / glutathione hydrolase: Desdi_2744.
Glutathione + L-Amino acid => (5-L-Glutamyl)-L-amino acid + Cys-Gly. Glutathione + L-Amino acid <=> Cys-Gly + (5-L-Glutamyl)-L-amino acid (R01262, EC 2.3.2.2). Catalysed by gamma-glutamyltranspeptidase / glutathione hydrolase: Desdi_2744.
R-S-Glutathione => R-S-Cysteinylglycine + L-Glutamate. R-S-Glutathione + H2O <=> R-S-Cysteinylglycine + L-Glutamate (R03916, EC 2.3.2.2). Catalysed by gamma-glutamyltranspeptidase / glutathione hydrolase: Desdi_2744.
NADP+ => NADPH. Isocitrate + NADP+ <=> 2-Oxoglutarate + CO2 + NADPH + H+ (R00267, EC 1.1.1.42). Catalysed by isocitrate dehydrogenase: Desdi_1264.
Putrescine => Spermidine. S-Adenosylmethioninamine + Putrescine <=> 5'-Methylthioadenosine + Spermidine (R01920, EC 2.5.1.16). Catalysed by spermidine synthase: Desdi_0147.
Cadaverine => Aminopropylcadaverine. S-Adenosylmethioninamine + Cadaverine <=> 5'-Methylthioadenosine + Aminopropylcadaverine (R08359, EC 2.5.1.16). Catalysed by spermidine synthase: Desdi_0147.
